Neuroactive ligand-receptor interaction - Chanodichthys erythropterus (predatory carp) (part 2 of 2)
KEGG pathway cery04080
Organism: Chanodichthys erythropterus (predatory carp) (Eukaryotes > Animals > Fishes > Cypriniformes)
Projected from a reference pathway through KEGG orthologs, so not all of it need apply to this organism.

Genes:
- mtnr1ba (137004685): (RefSeq) melatonin receptor type 1B-A [K04286]
- mtnr1bb (137029684): (RefSeq) melatonin receptor type 1B-B [K04286]
- s1pr1 (137029102): (RefSeq) sphingosine 1-phosphate receptor 1 [K04288]
- lpar1 (137028924): (RefSeq) lysophosphatidic acid receptor 1 isoform X1 [K04289]
- 137012668: sphingosine 1-phosphate receptor 3 [K04290]
- s1pr3a (137029165): (RefSeq) sphingosine 1-phosphate receptor 3a [K04290]
- lpar2a (137013027): (RefSeq) lysophosphatidic acid receptor 2a [K04291]
- 137031995: lysophosphatidic acid receptor 1-like isoform X1 [K04291]
- 137032003: lysophosphatidic acid receptor 2-like isoform X1 [K04291]
- 137032004: lysophosphatidic acid receptor 1-A-like isoform X1 [K04291]
- s1pr2 (137017852): (RefSeq) sphingosine 1-phosphate receptor 2 [K04292]
- s1pr4 (137028024): (RefSeq) sphingosine 1-phosphate receptor 4 [K04293]
- lpar3 (137029187): (RefSeq) lysophosphatidic acid receptor 3 [K04294]
- s1pr5a (137009979): (RefSeq) sphingosine 1-phosphate receptor 5a [K04295]
- s1pr5b (137010980): (RefSeq) sphingosine 1-phosphate receptor 5b [K04295]
- ltb4r (137029948): (RefSeq) leukotriene B4 receptor 1 [K04296]
- si:dkey-148a17.5 (137030612): (RefSeq) leukotriene B4 receptor 1 [K04296]
- si:dkey-148a17.6 (137031365): (RefSeq) leukotriene B4 receptor 1 [K04296]
- ltb4r2b (137003823): leukotriene B4 receptor 2b [K04297]
- 137028091: leukotriene B4 receptor 1 [K04297]
- ltb4r2a (137030589): leukotriene B4 receptor 2a [K04297]
- 137004240: P2Y purinoceptor 14-like [K04299]
- 137005104: P2Y purinoceptor 14-like [K04299]
- 137005389: P2Y purinoceptor 14-like [K04299]
- rxfp1 (137022345): (RefSeq) relaxin receptor 1 isoform X1 [K04306]
- rxfp2b (137005288): (RefSeq) relaxin receptor 2b [K04307]
- rxfp2a (137029593): (RefSeq) relaxin receptor 2a isoform X1 [K04307]
- rxfp2l (137034217): (RefSeq) relaxin receptor 1 [K04307]
- si:dkey-202l22.3 (137005303): 7 transmembrane receptor domain-containing protein [K04314]
- prlh2r (137006606): prolactin releasing hormone 2 receptor [K04314]
- prlhr2a (137026584): prolactin releasing hormone receptor 2a [K04314]
- prlhr2b (137029477): prolactin releasing hormone receptor 2b [K04314]
- mchr1b (137010254): melanin-concentrating hormone receptor 1 [K04320]
- mchr1a (137011635): melanin-concentrating hormone receptor 1 [K04320]
- cysltr3 (137011261): cysteinyl leukotriene receptor 2 [K04322]
- cysltr1 (137019172): cysteinyl leukotriene receptor 1 [K04322]
- 137004230: cysteinyl leukotriene receptor 2-like [K04323]
- 137004231: cysteinyl leukotriene receptor 2-like [K04323]
- 137004233: cysteinyl leukotriene receptor 2-like [K04323]
- cysltr2a (137013112): cysteinyl leukotriene receptor 2 [K04323]
- calcr (137037621): calcitonin gene-related peptide type 1 receptor [K04576]
- calcrl2 (137009428): calcitonin gene-related peptide type 1 receptor [K04577]
- calcrlb (137010997): calcitonin gene-related peptide type 1 receptor [K04577]
- calcrla (137035737): calcitonin gene-related peptide type 1 receptor [K04577]
- crhr1 (137010721): corticotropin-releasing factor receptor 1 [K04578]
- crhr2 (137002561): corticotropin-releasing factor receptor 2 [K04579]
- gipr (137005141): gastric inhibitory polypeptide receptor isoform X1 [K04580]
- 137008063: glucagon-like peptide 2 receptor isoform X1 [K04582]
- gcgra (137017302): glucagon receptor isoform X1 [K04583]
- gcgrb (137031811): glucagon receptor isoform X1 [K04583]
- ghrhrl (137008803): growth hormone releasing hormone receptor, like [K04584]
- pth1r (137002559): parathyroid hormone/parathyroid hormone-related peptide receptor [K04585]
- pth3r (137007888): parathyroid hormone 3 receptor [K04585]
- pth2rb (137029217): (RefSeq) parathyroid hormone 2 receptor [K04586]
- pth2ra (137036015): (RefSeq) parathyroid hormone 2 receptor a [K04586]
- adcyap1r1a (137002597): (RefSeq) adenylate cyclase activating polypeptide 1a (pituitary) receptor type I [K04587]
- adcyap1r1b (137010914): (RefSeq) pituitary adenylate cyclase-activating polypeptide type I receptor [K04587]
- sctr (137036432): (RefSeq) secretin receptor [K04588]
- ghrhra (137003277): growth hormone releasing hormone receptor a [K04589]
- vipr1a (137003312): vasoactive intestinal polypeptide receptor [K04589]
- ghrhr2 (137008050): growth hormone releasing hormone receptor 2 [K04589]
- ghrhrb (137011358): vasoactive intestinal polypeptide receptor 1 [K04589]
- vipr1b (137013516): vasoactive intestinal polypeptide receptor 1b [K04589]
- vipr2 (137013877): vasoactive intestinal polypeptide receptor 2 [K04590]
- grm1b (137006451): metabotropic glutamate receptor 1b [K04603]
- grm1a (137019036): metabotropic glutamate receptor 1 [K04603]
- grm5b (137004318): metabotropic glutamate receptor 5b isoform X1 [K04604]
- grm5a (137028748): glutamate receptor, metabotropic 5a [K04604]
- grm2a (137010852): (RefSeq) glutamate receptor, metabotropic 2a isoform X1 [K04605]
- grm2b (137021449): (RefSeq) glutamate receptor, metabotropic 2b [K04605]
- grm3 (137023243): (RefSeq) metabotropic glutamate receptor 3 [K04606]
- grm4 (137010761): (RefSeq) metabotropic glutamate receptor 4 [K04607]
- grm6b (137021071): (RefSeq) glutamate receptor, metabotropic 6b [K04608]
- grm6a (137026243): (RefSeq) glutamate receptor, metabotropic 6a [K04608]
- grm7 (137029018): (RefSeq) metabotropic glutamate receptor 7 [K04609]
- grm8b (137014872): (RefSeq) glutamate receptor, metabotropic 8b isoform X1 [K04610]
- grm8a (137024177): (RefSeq) glutamate receptor, metabotropic 8a isoform X1 [K04610]
- gabbr1a (137004464): (RefSeq) gamma-aminobutyric acid type B receptor subunit 1 isoform X1 [K04615]
- 137026943: gamma-aminobutyric acid type B receptor subunit 2 [K04615]
- gabbr1b (137037590): (RefSeq) gamma-aminobutyric acid type B receptor subunit 1 [K04615]
- gabbr2 (137037885): (RefSeq) gamma-aminobutyric acid type B receptor subunit 2 [K04615]
- gpr156 (137035455): (RefSeq) probable G-protein coupled receptor 156 isoform X1 [K04617]
- chrna1 (137010843): nicotinic acetylcholine receptor alpha-1 [K04803]
- chrna2a (137006701): nicotinic acetylcholine receptor alpha-2 [K04804]
- chrna2b (137018344): nicotinic acetylcholine receptor alpha-2 [K04804]
- chrna3 (137022519): nicotinic acetylcholine receptor alpha-3 [K04805]
- chrna4b (137021146): nicotinic acetylcholine receptor alpha-4 [K04806]
- chrna5 (137022594): nicotinic acetylcholine receptor alpha-5 [K04807]
- chrna6 (137031624): nicotinic acetylcholine receptor alpha-6 [K04808]
- 137014948: nicotinic acetylcholine receptor alpha-7 [K04809]
- chrna7a (137030911): neuronal acetylcholine receptor subunit alpha-7a [K04809]
- chrna8 (137032113): neuronal acetylcholine receptor subunit alpha-7 isoform X1 [K04809]
- chrna11 (137037717): cholinergic receptor, nicotinic, alpha 11 [K04809]
- 137027352: nicotinic acetylcholine receptor alpha-9 [K04810]
- chrna9a (137032109): nicotinic acetylcholine receptor alpha-9 [K04810]
- chrna10a (137005018): nicotinic acetylcholine receptor alpha-10 [K04811]
- 137012932: nicotinic acetylcholine receptor alpha-10 [K04811]
- 137031130: nicotinic acetylcholine receptor beta-1 [K04812]
- chrnb5b (137017071): nicotinic acetylcholine receptor beta-2 [K04813]
- chrnb5a (137031632): nicotinic acetylcholine receptor beta-2 [K04813]
- chrnb2 (137035900): nicotinic acetylcholine receptor beta-2 [K04813]
- chrnb3b (137021720): nicotinic acetylcholine receptor beta-3 [K04814]
- chrnb3a (137031655): nicotinic acetylcholine receptor beta-3 [K04814]
- chrnb4 (137023536): nicotinic acetylcholine receptor beta-4 [K04815]
- chrnd (137013790): nicotinic acetylcholine receptor delta [K04816]
- chrne (137034258): nicotinic acetylcholine receptor epsilon [K04817]
- chrng (137003223): nicotinic acetylcholine receptor gamma [K04818]
- taar12j (137018563): (RefSeq) trace amine associated receptor 12j [K05051]
- 137018564: trace amine-associated receptor 4-like [K05051]
- 137018565: trace amine-associated receptor 4-like [K05051]
- 137018567: trace amine-associated receptor 4-like [K05051]
- 137018568: trace amine-associated receptor 4-like [K05051]
- 137018570: trace amine-associated receptor 4-like [K05051]
- 137018571: trace amine-associated receptor 4-like [K05051]
- 137018572: trace amine-associated receptor 4-like [K05051]
- taar1b (137018573): (RefSeq) trace amine-associated receptor 1b [K05051]
- 137018574: trace amine-associated receptor 1-like [K05051]
- 137018575: trace amine-associated receptor 1-like [K05051]
- 137018576: trace amine-associated receptor 1-like [K05051]
- 137018578: trace amine-associated receptor 1-like [K05051]
- 137018579: trace amine-associated receptor 13c-like [K05051]
- 137018580: trace amine-associated receptor 13c-like [K05051]
- 137018581: trace amine-associated receptor 13c [K05051]
- 137018582: trace amine-associated receptor 13c-like [K05051]
- 137018583: trace amine-associated receptor 13c-like [K05051]
- 137018584: trace amine-associated receptor 13c-like [K05051]
- 137018586: trace amine-associated receptor 13c-like [K05051]
- 137018587: trace amine-associated receptor 13c-like [K05051]
- 137018589: trace amine-associated receptor 13c-like [K05051]
- 137018590: trace amine-associated receptor 13c-like [K05051]
- 137018591: trace amine-associated receptor 13c-like [K05051]
- 137018592: trace amine-associated receptor 13c-like [K05051]
- taar11 (137018916): (RefSeq) trace amine-associated receptor 11 [K05051]
- 137018925: trace amine-associated receptor 1-like [K05051]
- taar10 (137018927): (RefSeq) trace amine-associated receptor 10 [K05051]
- 137018964: trace amine-associated receptor 13c-like [K05051]
- 137019185: trace amine-associated receptor 13c-like [K05051]
- 137019883: trace amine-associated receptor 6-like [K05051]
- 137020220: trace amine-associated receptor 13c-like [K05051]
- 137020222: trace amine-associated receptor 13c-like [K05051]
- 137020223: trace amine-associated receptor 13c-like [K05051]
- 137020224: trace amine-associated receptor 7c-like [K05051]
- 137020225: trace amine-associated receptor 13c-like [K05051]
- 137020226: trace amine-associated receptor 7c-like [K05051]
- 137020227: trace amine-associated receptor 7c-like [K05051]
- 137027558: trace amine-associated receptor 13c-like [K05051]
- 137028296: trace amine-associated receptor 13c-like [K05051]
- 137028298: trace amine-associated receptor 9-like [K05051]
- 137028299: trace amine-associated receptor 13c-like [K05051]
- 137028311: trace amine-associated receptor 13c-like [K05051]
- 137028312: trace amine-associated receptor 13c-like [K05051]
- 137028320: trace amine-associated receptor 13c-like [K05051]
- 137028321: trace amine-associated receptor 13c-like [K05051]
- 137028322: trace amine-associated receptor 13c-like [K05051]
- 137029483: trace amine-associated receptor 13c-like [K05051]
- 137029484: trace amine-associated receptor 13c-like [K05051]
- 137029486: trace amine-associated receptor 13c-like [K05051]
- 137029490: trace amine-associated receptor 13c-like [K05051]
- 137029491: trace amine-associated receptor 13c-like [K05051]
- 137029493: trace amine-associated receptor 13c-like [K05051]
- 137029494: trace amine-associated receptor 13c-like [K05051]
- 137029497: trace amine-associated receptor 13c-like [K05051]
- 137029501: trace amine-associated receptor 13c-like [K05051]
- 137029503: trace amine-associated receptor 13c-like [K05051]
- 137029508: trace amine-associated receptor 13c-like [K05051]
- 137029509: trace amine-associated receptor 13c-like [K05051]
- 137029510: trace amine-associated receptor 13c-like [K05051]
- 137029511: trace amine-associated receptor 13c-like [K05051]
- nmur1b (137003255): (RefSeq) neuromedin-U receptor 1 [K05052]
- nmur3 (137021055): (RefSeq) neuromedin-U receptor 2 [K05052]
- nmur1a (137029001): (RefSeq) neuromedin-U receptor 1 [K05052]
- mchr2b (137022812): melanin concentrating hormone receptor 2b [K05054]
- mchr2a (137026795): melanin-concentrating hormone receptor 2 [K05054]
- lepr (137010759): leptin receptor isoform X1 [K05062]
- ghra (137027063): growth hormone receptor a [K05080]
- 137032192: growth hormone receptor [K05080]
- prlra (137012945): prolactin receptor a [K05081]
- gabra5 (137011730): gamma-aminobutyric acid receptor subunit alpha [K05175]
- gabra3 (137013300): gamma-aminobutyric acid receptor subunit alpha [K05175]
- gabra1 (137013316): gamma-aminobutyric acid receptor subunit alpha [K05175]
- gabra6b (137013317): gamma-aminobutyric acid receptor subunit alpha [K05175]
- 137018377: gamma-aminobutyric acid receptor subunit alpha [K05175]
- gabra4 (137018385): gamma-aminobutyric acid receptor subunit alpha [K05175]
- gabra6a (137019523): gamma-aminobutyric acid receptor subunit alpha [K05175]
- gabra2a (137019942): gamma-aminobutyric acid receptor subunit alpha [K05175]
- gabrb3 (137011729): gamma-aminobutyric acid receptor subunit beta [K05181]
- 137012427: gamma-aminobutyric acid receptor subunit beta [K05181]
- gabrb2a (137019497): gamma-aminobutyric acid receptor subunit beta [K05181]
- gabrb1 (137020345): gamma-aminobutyric acid receptor subunit beta [K05181]
- gabrd (137026693): gamma-aminobutyric acid receptor subunit delta [K05184]
- 137010923: gamma-aminobutyric acid receptor subunit gamma [K05186]
- gabrg2 (137012489): gamma-aminobutyric acid receptor subunit gamma [K05186]
- gabrg1 (137020346): gamma-aminobutyric acid receptor subunit gamma [K05186]
- gabrz (137008326): gamma-aminobutyric acid receptor subunit pi [K05189]
- gabrp (137013759): gamma-aminobutyric acid receptor subunit pi [K05189]
- gabrzb (137019929): gamma-aminobutyric acid receptor subunit pi [K05189]
- 137006480: gamma-aminobutyric acid receptor subunit rho [K05190]
- gabrr2a (137006490): gamma-aminobutyric acid receptor subunit rho [K05190]
- 137013479: gamma-aminobutyric acid receptor subunit rho [K05190]
- gabrr1 (137018336): gamma-aminobutyric acid receptor subunit rho [K05190]
- gabrr2b (137018337): gamma-aminobutyric acid receptor subunit rho [K05190]
- gabrr3a (137029582): gamma-aminobutyric acid receptor subunit rho [K05190]
- gabrb4 (137012329): gamma-aminobutyric acid receptor subunit theta [K05192]
- glra1 (137006379): glycine receptor alpha-1 [K05193]
- glra2 (137035760): glycine receptor alpha-2 [K05194]
- glra3 (137032021): glycine receptor alpha-3 [K05195]
- glrbb (137014434): glycine receptor beta [K05196]
- glrba (137032317): glycine receptor beta [K05196]
- gria1b (137012020): glutamate receptor 1 [K05197]
- gria1a (137021305): glutamate receptor 1 [K05197]
- gria2b (137014504): glutamate receptor 2 [K05198]
- gria2a (137033155): glutamate receptor 2 [K05198]
- gria3b (137022707): glutamate receptor 3 [K05199]
- gria3a (137034488): glutamate receptor 3 [K05199]
- gria4a (137004564): glutamate receptor 4 [K05200]
- gria4b (137012174): glutamate receptor 4 [K05200]
- grik1b (137004387): glutamate receptor, ionotropic kainate 1 [K05201]
- grik1a (137028744): glutamate receptor, ionotropic kainate 1 [K05201]
- 137023732: glutamate receptor, ionotropic kainate 2 [K05202]
- grik2 (137024217): glutamate receptor, ionotropic kainate 2 [K05202]
- grik3 (137024210): glutamate receptor, ionotropic kainate 3 [K05203]
- grik4 (137004742): glutamate receptor, ionotropic kainate 4 [K05204]
- grid2 (137026414): glutamate receptor delta-2 subunit [K05207]
- grin1a (137012710): glutamate receptor ionotropic, NMDA 1a isoform X1 [K05208]
- grin1b (137034136): glutamate receptor ionotropic, NMDA 1b isoform X1 [K05208]
- grin2aa (137011201): glutamate receptor ionotropic, NMDA 2A [K05209]
- grin2ab (137032149): glutamate receptor ionotropic, NMDA 2A [K05209]
- grin2ba (137008207): glutamate receptor ionotropic, NMDA 2B [K05210]
- grin2bb (137032894): glutamate receptor, ionotropic, N-methyl D-aspartate 2B, genome duplicate b [K05210]
- grin2cb (137007673): glutamate receptor ionotropic, NMDA 2C [K05211]
- grin2ca (137009927): glutamate receptor, ionotropic, N-methyl D-aspartate 2Ca [K05211]
- grin2da (137002143): glutamate receptor ionotropic, NMDA 2D [K05212]
- grin2db (137029197): glutamate receptor ionotropic, NMDA 2D [K05212]
- grin3a (137027529): glutamate receptor ionotropic, NMDA 3A [K05213]
- grin3ba (137003254): glutamate receptor ionotropic, NMDA 3B [K05214]
- grin3bb (137021155): glutamate receptor ionotropic, NMDA 3B [K05214]
- p2rx1 (137034543): P2X purinoceptor 1 isoform X1 [K05215]
- p2rx2 (137034616): P2X purinoceptor 2 [K05216]
- p2rx3a (137018068): P2X purinoceptor 3a [K05217]
- p2rx3b (137032078): P2X purinoceptor 3b isoform X1 [K05217]
- 137005469: P2X purinoceptor 4 [K05218]
- p2rx4a (137012332): P2X purinoceptor 4a [K05218]
- p2rx4b (137026403): P2X purinoceptor 4b [K05218]
- p2rx8 (137004150): purinergic receptor P2X, ligand-gated ion channel, 8 [K05219]
- p2rx5 (137033538): P2X purinoceptor 5 isoform X1 [K05219]
- p2rx7 (137026402): P2X purinoceptor 7 [K05220]
- trpv1 (137035065): transient receptor potential cation channel subfamily V member 1 [K05222]
- nmbb (137031197): neuromedin B [K05223]
- grp (137013214): gastrin-releasing peptide [K05224]
- apln (137021246): apelin [K05225]
- ccka (137024789): cholecystokinin a [K05226]
- cckb (137037762): cholecystokinin [K05226]
- edn3b (137009849): endothelin-3b [K05227]
- pomca (137006616): proopiomelanocortin a isoform X1 [K05228]
- pomcb (137018533): proopiomelanocortin b [K05228]
- pmch (137023926): pro-MCH [K05229]
- 137025017: neuropeptide Y [K05232]
- npy (137037419): neuropeptide Y [K05232]
- nts (137022791): neurotensin [K05235]
- sst1.1 (137004865): somatostatin 1, tandem duplicate 1 [K05237]
- sst1.2 (137005064): somatostatin 1.2 [K05237]
- sst5 (137031088): somatostatin-1A [K05237]
- tac1 (137037619): tachykinin 1 [K05239]
- tac3a (137009312): tachykinin 3 [K05240]
- tac3b (137010690): tachykinin 3 [K05240]
- avp (137026184): vasopressin-neurophysin 2-copeptin [K05242]
- 137026746: oxytocin-neurophysin 1 [K05243]
- oxt (137033925): oxytocin-neurophysin 1 [K05243]
- gall (137007650): galanin [K05244]
- gal (137014978): galanin [K05244]
- hcrt (137011064): orexin [K05246]
- uts2a (137009159): urotensin 2 [K05248]
- uts2b (137020964): urotensin 2 [K05248]
- nmu (137018350): neuromedin U [K05249]
- 137009572: thyrotropin subunit beta [K05251]
- tshba (137010663): thyroid stimulating hormone subunit beta a [K05251]
- gnrh3 (137006481): gonadotropin-releasing hormone 3 [K05252]
- gnrh2 (137012512): progonadoliberin-2 [K05252]
- trh (137026709): pro-thyrotropin-releasing hormone [K05253]
- ghrl (137011370): ghrelin/obestatin prepropeptide [K05254]
- crhb (137013420): corticotropin releasing hormone b [K05256]
- ucn3l (137023908): urocortin 3, like [K05257]
- 137008262: gastric inhibitory polypeptide [K05258]
- 137008263: gastric inhibitory polypeptide [K05258]
- 137008322: gastric inhibitory polypeptide [K05258]
- gcgb (137036037): glucagon b [K05259]
- 137021272: growth hormone-releasing hormone [K05260]
- 137021274: growth hormone-releasing hormone [K05260]
- pth1b (137031157): parathyroid hormone 1b [K05261]
- adcyap1b (137003865): pituitary adenylate cyclase-activating polypeptide [K05262]
- adcyap1a (137030852): pituitary adenylate cyclase-activating polypeptide [K05262]
- vip (137019913): VIP peptides [K05264]
- vipb (137020920): vasoactive intestinal peptide b isoform X1 [K05264]
- mlnr (137004974): growth hormone secretagogue receptor type 1 [K05266]
- npb (137027840): preproneuropeptide B [K05267]
- prlh2 (137014372): prolactin releasing hormone 2 [K05269]
- prlh (137035666): prolactin-releasing peptide [K05269]
- lepa (137023249): leptin a [K05424]
- lepb (137023942): leptin b [K05424]
- gh1 (137010691): somatotropin [K05438]
- smtla (137022539): somatolactin alpha [K05438]
- prl2 (137023893): prolactin 2 [K05439]
- thrab (137007400): thyroid hormone receptor alpha isoform X1 [K05547]
- thraa (137017730): thyroid hormone receptor alpha-A isoform X1 [K05547]
- tspo (137011470): translocator protein [K05770]
- 137013298: glucocorticoid receptor [K05771]
- nr3c1 (137019885): glucocorticoid receptor [K05771]
- 137006817: D(1C) dopamine receptor [K05840]
- drd6b (137007945): D(5)-like dopamine receptor [K05840]
- drd5a (137019093): D(1B) dopamine receptor [K05840]
- 137032676: D(1) dopamine receptor [K05840]
- drd7 (137034159): dopamine receptor D7 [K05840]
- 137023978: islet amyloid polypeptide [K08039]
- thrb (137002015): thyroid hormone receptor beta isoform X1 [K08362]
- kiss1ra (137002675): (RefSeq) KISS1 receptor a [K08374]
- kiss1rb (137033909): (RefSeq) KISS1 receptor b [K08374]
- npffr2a (137034142): (RefSeq) neuropeptide FF receptor 2a [K08375]
- 137034170: neuropeptide FF receptor 2 [K08375]
- npbwr2b (137009623): (RefSeq) neuropeptides B\/W receptor type 2b [K08377]
- 137009778: G protein-coupled receptor 8 [K08377]
- qrfprb (137008074): (RefSeq) pyroglutamylated RF-amide peptide receptor [K08378]
- qrfpra (137020106): (RefSeq) pyroglutamylated RF-amide peptide receptor [K08378]
- p2ry8 (137035924): (RefSeq) P2Y purinoceptor 8 isoform X1 [K08386]
- p2ry11 (137017856): (RefSeq) P2Y purinoceptor 11 [K08387]
- p2ry13 (137005281): (RefSeq) P2Y purinoceptor 12 isoform X1 [K08388]
- rxfp3.2a (137003482): (RefSeq) relaxin-3 receptor 1 [K08397]
- rxfp3 (137013010): (RefSeq) relaxin-3 receptor 1 [K08397]
- rxfp3.3b (137015054): (RefSeq) relaxin-3 receptor 1 [K08397]
- rxfp3.3a3 (137022926): (RefSeq) relaxin-3 receptor 1 [K08397]
- rxfp3.2b (137029150): (RefSeq) relaxin family peptide receptor 3.2b [K08397]
- rxfp3.3a1 (137029798): (RefSeq) relaxin-3 receptor 1 [K08397]
- rxfp3.3a2 (137030979): (RefSeq) relaxin-3 receptor 1 [K08397]
- lhb (137020193): lutropin subunit beta [K08521]
- cga (137007123): glycoprotein hormones alpha chain [K08522]
- agt (137020525): angiotensinogen [K09821]
- 137015312: calcitonin [K12332]
- calca (137030525): calcitonin/calcitonin-related polypeptide, alpha isoform X1 [K12332]
- adma (137030962): adrenomedullin a [K12333]
- pdyn (137009524): proenkephalin-B [K15840]
- edn1 (137002209): endothelin-1 [K16366]
- si:ch211-202p1.5 (137019114): endothelin-2 [K16367]
- 137026728: endothelin-2 [K16367]
- edn2 (137037778): endothelin-2 [K16367]
- pgrmc2 (137006375): (RefSeq) membrane-associated progesterone receptor component 2 [K17278]
- pgrmc1 (137012559): (RefSeq) membrane-associated progesterone receptor component 1 [K17278]
- penka (137003541): proenkephalin a [K18832]
- penkb (137031008): proenkephalin b [K18832]
- rln1 (137013132): relaxin 3 [K22000]
- rln3a (137017345): relaxin 3 [K22000]
- rln3b (137032732): relaxin 3 [K22000]
- insl5a (137011532): insulin-like 5 [K22001]
- ucn1 (137019134): urotensin 1 [K23142]
- pth2 (137006901): tuberoinfundibular peptide of 39 residues [K23143]
- uts2d (137028141): urotensin-2B [K24267]
- adm2b (137022730): protein ADM2 [K25343]
- adm2a (137024315): protein ADM2a [K25343]
- apela (137033190): apelin receptor early endogenous ligand [K25355]
- lypd6 (137035908): Ly-6/uPAR domain-containing protein 6 [K25367]
- lypd6b (137036112): Ly-6/uPAR domain-containing protein 6B [K25368]
- gpha2 (137031057): glycoprotein hormone alpha-2 [K25483]
- gphb5 (137020776): glycoprotein hormone beta-5 [K25484]
- 137031047: glycoprotein hormone beta-5 [K25484]
- nms (137035911): neuromedin S [K25690]
- npvf (137002042): pro-FMRFamide-related neuropeptide VF [K25692]
- spx (137024571): spexin [K25694]
- pnoca (137006531): prepronociceptin [K25696]
- pnocb (137018463): prepronociceptin b [K25696]
- paqr9 (137031176): membrane progestin receptor epsilon [K26170]
- ogfr (137009281): (RefSeq) opioid growth factor receptor [K27951]
- ogfrl1 (137020589): (RefSeq) opioid growth factor receptor-like protein 1 isoform X1 [K27951]
- 137021587: opioid growth factor receptor-like protein 1 [K27951]
- 137021588: opioid growth factor receptor-like [K27951]
